A KEGG organism pathway
Organism: Teredinibacter turnerae (Prokaryotes > Bacteria > other Gammaproteobacteria > Teredinibacter)
Projected from a reference pathway through KEGG orthologs, so not all of it need apply to this organism.

Genes:
* recJ (TERTU_1167): single-stranded-DNA-specific exonuclease RecJ [K07462; EC 3.1.-.-]
* ssb (TERTU_0945): single-stranded DNA-binding protein [K03111]
* recF (TERTU_0004): DNA replication and repair protein RecF [K03629]
* recO (TERTU_1190): DNA repair protein RecO [K03584]
* recR (TERTU_2740): recombination protein RecR [K06187]
* recA (TERTU_2823): DNA recombinase RecA [K03553]
* polA (TERTU_0069): DNA polymerase I [K02335; EC 2.7.7.7]
* ruvA (TERTU_3435): Holliday junction DNA helicase RuvA [K03550]
* ruvB (TERTU_3434): Holliday junction DNA helicase RuvB [K03551; EC 5.6.2.4]
* ruvC (TERTU_3436): crossover junction endodeoxyribonuclease RuvC [K01159; EC 3.1.21.10]
* recG (TERTU_4570): ATP-dependent DNA helicase RecG [K03655; EC 5.6.2.4]
* dnaE (TERTU_1075): DNA polymerase III, alpha subunit [K02337; EC 2.7.7.7]
* dnaN (TERTU_0003): DNA polymerase III, beta subunit [K02338; EC 2.7.7.7]
* dnaX (TERTU_2742): DNA polymerase III subunits gamma and tau [K02343; EC 2.7.7.7]
* holA (TERTU_3887): DNA polymerase III, delta subunit [K02340; EC 2.7.7.7]
* holB (TERTU_1727): DNA polymerase III subunit delta prime [K02341; EC 2.7.7.7]
* TERTU_0108: putative exonuclease [K02342; EC 2.7.7.7]
* dnaQ (TERTU_2112): DNA polymerase III, epsilon subunit [K02342; EC 2.7.7.7]
* holC (TERTU_2718): DNA polymerase III subunit chi [K02339; EC 2.7.7.7]
* priA (TERTU_3589): primosomal protein N' [K04066; EC 5.6.2.4]

This pathway is Homologous recombination - Teredinibacter turnerae.
KEGG pathway ttu03440
Class: Genetic Information Processing > Replication and repair
